MapMan bin: Lipid metabolism > phytosterol biosynthesis > plant sterol pathway > sterol C-24 methyltransferase
Species: Cardamine hirsuta
Database: MapMan bin assignment (PLAZA 5.0)
Identifier: 5.5.1.1
Parent bin: Lipid metabolism > phytosterol biosynthesis > plant sterol pathway

Genes assigned to this bin (3):
- CARHR020800
- CARHR069630
- CARHR199730
